One subsystem of EMBL GEMs Microbacterium yannicii PS01, a genome-scale metabolic model of Microbacterium yannicii PS01: 4 reactions and 1 gene.
The model file names no subsystems; reactions are grouped by the subsystem or pathway that their identifiers have in BiGG, VMH, KEGG or MetaCyc, so a group may be only a fragment of its pathway.

1. Fatty acid oxidation (octadecanoate)
   ATP + 9 CoA + 8 FAD + 8 H2O + 8 NAD+ + Octadecanoate (n-C18:0) → 9 Acetyl-CoA + AMP + 8 FADH2 + 8 H+ + 8 NADH + Diphosphate  (cytosol)

2. Fatty acid synthase  n C140, EC 2.3.1.85
   Dodecanoate (n-C12:0) + 3 H+ + Malonyl-CoA + 2 NADPH → CO2 + CoA + H2O + 2 NADP+ + Tetradecanoate (n-C14:0)  (cytosol)
   Genes: WP_019182109.1

3. PLIPA1E160, EC 3.1.1.32
   H2O + Phosphatidylethanolamine (dihexadecanoyl, n-C16:0) → 2-Acyl-sn-glycero-3-phosphoethanolamine (n-C16:0) + H+ + Hexadecanoate (n-C16:0)  (cytosol)

4. Fatty acid oxidation (n-C16:0)
   ATP + 8 CoA + 7 FAD + 7 H2O + Hexadecanoate (n-C16:0) + 7 NAD+ → 8 Acetyl-CoA + AMP + 7 FADH2 + 7 H+ + 7 NADH + Diphosphate  (cytosol)

Subsystem: Fatty Acid Metabolism